Peptidoglycan recycling in Methylocella tundrae

Class: Cell wall biogenesis. Proteins placed by automatic annotation (unreviewed entries).

Member: anhydro-N-acetylmuramic acid kinase (EC 2.7.1.170). Genes: anmK (MPC4_360023, A0A8B6MA28)
  1,6-anhydro-N-acetyl-beta-muramate + ATP + H2O = N-acetyl-D-muramate 6-phosphate + ADP + H(+) [RHEA:24952]
